MapMan bin: Phytohormone action > salicylic acid
Species: Cenchrus purpureus
Database: MapMan bin assignment (PLAZA 5.0)
Identifier: 11.8
Parent bin: Phytohormone action
Child terms with annotated genes: Phytohormone action > salicylic acid > biosynthesis (1); Phytohormone action > salicylic acid > perception and signal transduction (6); Phytohormone action > salicylic acid > conjugation and degradation (1); Phytohormone action > salicylic acid > transport (2)

Phytohormone action > salicylic acid > biosynthesis (1):
GWHGAORA008304

Phytohormone action > salicylic acid > perception and signal transduction (6):
GWHGAORA019107, GWHGAORA031465, GWHGAORA033960, GWHGAORA040972, GWHGAORA044949, GWHGAORA051501

Phytohormone action > salicylic acid > conjugation and degradation (1):
- GWHGAORA062785

Phytohormone action > salicylic acid > transport (2):
- GWHGAORA015057
- GWHGAORA058096
